AGORA2 Acinetobacter guillouiae KCTC 23200: Pentose and glucuronate interconversions
Organism: Acinetobacter guillouiae KCTC 23200
3 reactions and 3 genes.

1. 2,5-dioxopentanoate:NADP+ 5-oxidoreductase, EC 1.2.1.3, 1.2.1.26
   2,5-Dioxopentanoate + H2O + NADP+ ⇌ 2-Oxoglutarate + 2 H+ + NADPH  (cytosol)
   Genes: TR14_RS20490

2. arabinose-5-phosphate isomerase, EC 5.3.1.13
   D-ribulose 5-phosphate(2-) ⇌ D-Arabinose 5-phosphate  (cytosol)
   Genes: TR14_RS18385

3. UDPglucoseNAD+ oxidoreductase, EC 1.1.1.22
   H2O + 2 NAD+ + UDPglucose ⇌ 3 H+ + 2 NADH + UDP-D-glucuronate  (cytosol)
   Genes: TR14_RS19830

Genes: TR14_RS20490, TR14_RS18385, TR14_RS19830